Gluconeogenesis in Diutina rugosa

Class: Carbohydrate biosynthesis. Proteins placed by automatic annotation (unreviewed entries).

Member: triose-phosphate isomerase (EC 5.3.1.1). Genes: DIURU_002996 (A0A642UNA0)
  D-glyceraldehyde 3-phosphate = dihydroxyacetone phosphate [RHEA:18585]
Member: phosphoenolpyruvate carboxykinase (ATP) (EC 4.1.1.49). Genes: DIURU_004648 (A0A642UKN8)
  oxaloacetate + ATP = phosphoenolpyruvate + ADP + CO2 [RHEA:18617]
Member: pyruvate carboxylase (EC 6.4.1.1). Genes: DIURU_001789 (A0A642USU5)
  hydrogencarbonate + pyruvate + ATP = oxaloacetate + ADP + phosphate + H(+) [RHEA:20844]
